Nucleotide excision repair - Lactobacillus helveticus CNRZ32
KEGG pathway lhv03420
Organism: Lactobacillus helveticus CNRZ32 (Prokaryotes > Bacteria > Bacilli > Lactobacillus)
Projected from a reference pathway through KEGG orthologs, so not all of it need apply to this organism.
Class: Genetic Information Processing > Replication and repair

Nucleotide excision repair (NER) is a mechanism to recognize and repair bulky DNA damage caused by compounds, environmental carcinogens, and exposure to UV-light. In humans hereditary defects in the NER pathway are linked to at least three diseases: xeroderma pigmentosum (XP), Cockayne syndrome (CS), and trichothiodystrophy (TTD). The repair of damaged DNA involves at least 30 polypeptides within two different sub-pathways of NER known as transcription-coupled repair (TCR-NER) and global genome repair (GGR-NER). TCR refers to the expedited repair of lesions located in the actively transcribed strand of genes by RNA polymerase II (RNAP II). In GGR-NER the first step of damage recognition involves XPC-hHR23B complex together with XPE complex (in prokaryotes, uvrAB complex). The following steps of GGR-NER and TCR-NER are similar.

## Genes
  lhe_0547: DNA ligase [K01972; EC 6.5.1.2]
  polA (lhe_1495): DNA polymerase I PolA [K02335; EC 2.7.7.7]
  lhe_0449: superfamily I DNA and RNA helicase [K03657; EC 5.6.2.4]
  lhe_0546: ATP-dependent DNA helicase [K03657; EC 5.6.2.4]
  lhe_0695: excinuclease ABC subunit B [K03702]
  lhe_0946: excinuclease ABC subunit C [K03703]
  lhe_1811: transcription-repair coupling factor [K03723; EC 5.6.2.4]
